L-threonine biosynthesis in Salipaludibacillus aurantiacus

Class: Amino-acid biosynthesis. Proteins placed by automatic annotation (unreviewed entries).

Sub-pathway: L-threonine from L-aspartate
Step 1 of 5: aspartate kinase (EC 2.7.2.4). Genes: SAMN05518684_102211 (A0A1H9QGC2), SAMN05518684_10568 (A0A1H9T0Y0), SAMN05518684_12324 (A0A1H9X2V7)
  L-aspartate + ATP = 4-phospho-L-aspartate + ADP [RHEA:23776]
Step 2 of 5: aspartate-semialdehyde dehydrogenase (EC 1.2.1.11). Genes: asd (SAMN05518684_102212, A0A1H9QG54)
  L-aspartate 4-semialdehyde + phosphate + NADP(+) = 4-phospho-L-aspartate + NADPH + H(+) [RHEA:24284]
Step 3 of 5: homoserine dehydrogenase (EC 1.1.1.3). Genes: SAMN05518684_11759 (A0A1H9WIV4), SAMN05518684_12017 (A0A1H9WUA7), SAMN05518684_12315 (A0A1H9X219)
  L-homoserine + NADP(+) = L-aspartate 4-semialdehyde + NADPH + H(+) [RHEA:15761]
Step 4 of 5: homoserine kinase (EC 2.7.1.39). Genes: thrB (SAMN05518684_12317, A0A1H9X1V2)
  L-homoserine + ATP = O-phospho-L-homoserine + ADP + H(+) [RHEA:13985]
Step 5 of 5: threonine synthase (EC 4.2.3.1). Genes: SAMN05518684_12316 (A0A1H9X242)
  O-phospho-L-homoserine + H2O = L-threonine + phosphate [RHEA:10840]
